Valine, leucine and isoleucine degradation - Ralstonia pickettii DTP0602
KEGG pathway rpj00280
Organism: Ralstonia pickettii DTP0602 (Prokaryotes > Bacteria > Betaproteobacteria > Ralstonia)
Derived from the reference map by orthology, which does not show that the pathway is active here.
Class: Metabolism > Amino acid metabolism

Leucine degradation, leucine => acetoacetate + acetyl-CoA (module M00036, complete in this genome):
Step 1: L-Leucine <=> 4-Methyl-2-oxopentanoate. L-Leucine + 2-Oxoglutarate <=> 4-Methyl-2-oxopentanoate + L-Glutamate (R01090, EC 2.6.1.42). Catalysed by branched-chain amino acid aminotransferase: N234_08975, N234_02770.
Step 2: 4-Methyl-2-oxopentanoate + Enzyme N6-(lipoyl)lysine => [Dihydrolipoyllysine-residue (2-methylpropanoyl)transferase] S-(3-methylbutanoyl)dihydrolipoyllysine. 4-Methyl-2-oxopentanoate + Thiamin diphosphate <=> 3-Methyl-1-hydroxybutyl-ThPP + CO2 (R07601, EC 1.2.4.4). Catalysed by 2-oxoisovalerate dehydrogenase E1 component subunit alpha: N234_32625; 2-oxoisovalerate dehydrogenase E1 component subunit beta: N234_32630. Then: 3-Methyl-1-hydroxybutyl-ThPP + Enzyme N6-(lipoyl)lysine <=> [Dihydrolipoyllysine-residue (2-methylpropanoyl)transferase] S-(3-methylbutanoyl)dihydrolipoyllysine + Thiamin diphosphate (R07602, EC 1.2.4.4). Catalysed by 2-oxoisovalerate dehydrogenase E1 component subunit alpha: N234_32625; 2-oxoisovalerate dehydrogenase E1 component subunit beta: N234_32630.
Step 3: [Dihydrolipoyllysine-residue (2-methylpropanoyl)transferase] S-(3-methylbutanoyl)dihydrolipoyllysine => 3-Methylbutanoyl-CoA + Enzyme N6-(dihydrolipoyl)lysine. 3-Methylbutanoyl-CoA + Enzyme N6-(dihydrolipoyl)lysine <=> CoA + [Dihydrolipoyllysine-residue (2-methylpropanoyl)transferase] S-(3-methylbutanoyl)dihydrolipoyllysine (R04097, EC 2.3.1.168). Catalysed by 2-oxoisovalerate dehydrogenase E2 component (dihydrolipoyl transacylase): N234_32635.
Step 4: Enzyme N6-(dihydrolipoyl)lysine => Enzyme N6-(lipoyl)lysine. Enzyme N6-(dihydrolipoyl)lysine + NAD+ <=> Enzyme N6-(lipoyl)lysine + NADH + H+ (R07618, EC 1.8.1.4). Catalysed by dihydrolipoyl dehydrogenase: N234_30790, N234_13475, N234_26550, N234_06885.
Step 5: From the product of step 3: 3-Methylbutanoyl-CoA => 3-Methylcrotonyl-CoA. 3-Methylbutanoyl-CoA + FAD <=> 3-Methylcrotonyl-CoA + FADH2 (R04095, EC 1.3.8.4, 1.3.8.7). Catalysed by acyl-CoA dehydrogenase: N234_33875, N234_05135, N234_25055, N234_06400, N234_07365, N234_24315, N234_29225, N234_37200, N234_14745, N234_35775, N234_27510, N234_14075, N234_09135, N234_28030, N234_07335, N234_24415; isovaleryl-CoA dehydrogenase: N234_12350, N234_00625.
Step 6: 3-Methylcrotonyl-CoA => 3-Methylglutaconyl-CoA. ATP + 3-Methylcrotonyl-CoA + HCO3- <=> ADP + Orthophosphate + 3-Methylglutaconyl-CoA (R04138, EC 6.4.1.4). Catalysed by 3-methylcrotonyl-CoA carboxylase alpha subunit: N234_12360, N234_00710; 3-methylcrotonyl-CoA carboxylase beta subunit: N234_12355, N234_00675.
Step 7: 3-Methylglutaconyl-CoA <=> (S)-3-Hydroxy-3-methylglutaryl-CoA. (S)-3-Hydroxy-3-methylglutaryl-CoA <=> 3-Methylglutaconyl-CoA + H2O (R02085, EC 4.2.1.18). Catalysed by methylglutaconyl-CoA hydratase: N234_35735, N234_00685.
Step 8: (S)-3-Hydroxy-3-methylglutaryl-CoA => Acetoacetate. (S)-3-Hydroxy-3-methylglutaryl-CoA <=> Acetyl-CoA + Acetoacetate (R01360, EC 4.1.3.4). Catalysed by hydroxymethylglutaryl-CoA lyase: N234_12385, N234_35730, N234_13770, N234_29020, N234_00720, N234_33940.

Further reactions:
  Propanoyl-CoA => (S)-Methylmalonyl-CoA. ATP + Propanoyl-CoA + HCO3- <=> ADP + Orthophosphate + (S)-Methylmalonyl-CoA (R01859, EC 6.4.1.3). Catalysed by acetyl-CoA/propionyl-CoA/long-chain acyl-CoA carboxylase, biotin carboxylase, biotin carboxyl carrier protein: N234_34730.
  (R)-Methylmalonyl-CoA <=> Succinyl-CoA (R00833, EC 5.4.99.2). Catalysed by methylmalonyl-CoA mutase: N234_21535.
  3-Methyl-2-oxobutanoic acid + Thiamin diphosphate => 2-Methyl-1-hydroxypropyl-ThPP. 3-Methyl-2-oxobutanoic acid + Thiamin diphosphate <=> 2-Methyl-1-hydroxypropyl-ThPP + CO2 (R07599, EC 1.2.4.4). Catalysed by 2-oxoisovalerate dehydrogenase E1 component subunit alpha: N234_32625; 2-oxoisovalerate dehydrogenase E1 component subunit beta: N234_32630.
  2-Methyl-1-hydroxypropyl-ThPP + Enzyme N6-(lipoyl)lysine <=> [Dihydrolipoyllysine-residue (2-methylpropanoyl)transferase] S-(2-methylpropanoyl)dihydrolipoyllysine + Thiamin diphosphate (R07600, EC 1.2.4.4). Catalysed by 2-oxoisovalerate dehydrogenase E1 component subunit alpha: N234_32625; 2-oxoisovalerate dehydrogenase E1 component subunit beta: N234_32630.
  (S)-3-Methyl-2-oxopentanoic acid + Thiamin diphosphate => 2-Methyl-1-hydroxybutyl-ThPP. (S)-3-Methyl-2-oxopentanoic acid + Thiamin diphosphate <=> 2-Methyl-1-hydroxybutyl-ThPP + CO2 (R07603, EC 1.2.4.4). Catalysed by 2-oxoisovalerate dehydrogenase E1 component subunit alpha: N234_32625; 2-oxoisovalerate dehydrogenase E1 component subunit beta: N234_32630.
  Enzyme N6-(lipoyl)lysine + 2-Methyl-1-hydroxybutyl-ThPP => [Dihydrolipoyllysine-residue (2-methylpropanoyl)transferase] S-(2-methylbutanoyl)dihydrolipoyllysine + Thiamin diphosphate. 2-Methyl-1-hydroxybutyl-ThPP + Enzyme N6-(lipoyl)lysine <=> [Dihydrolipoyllysine-residue (2-methylpropanoyl)transferase] S-(2-methylbutanoyl)dihydrolipoyllysine + Thiamin diphosphate (R07604, EC 1.2.4.4). Catalysed by 2-oxoisovalerate dehydrogenase E1 component subunit alpha: N234_32625; 2-oxoisovalerate dehydrogenase E1 component subunit beta: N234_32630.
  [Dihydrolipoyllysine-residue (2-methylpropanoyl)transferase] S-(2-methylbutanoyl)dihydrolipoyllysine => (S)-2-Methylbutanoyl-CoA + Enzyme N6-(dihydrolipoyl)lysine. (S)-2-Methylbutanoyl-CoA + Enzyme N6-(dihydrolipoyl)lysine <=> CoA + [Dihydrolipoyllysine-residue (2-methylpropanoyl)transferase] S-(2-methylbutanoyl)dihydrolipoyllysine (R03174, EC 2.3.1.168). Catalysed by 2-oxoisovalerate dehydrogenase E2 component (dihydrolipoyl transacylase): N234_32635.
  (S)-2-Methylbutanoyl-CoA => 2-Methylbut-2-enoyl-CoA. (S)-2-Methylbutanoyl-CoA + Acceptor <=> 2-Methylbut-2-enoyl-CoA + Reduced acceptor (R03172, EC 1.3.8.1, 1.3.8.5, 1.3.8.7). Catalysed by butyryl-CoA dehydrogenase: N234_00650; acyl-CoA dehydrogenase: N234_33875, N234_05135, N234_25055, N234_06400, N234_07365, N234_24315, N234_29225, N234_37200, N234_14745, N234_35775, N234_27510, N234_14075, N234_09135, N234_28030, N234_07335, N234_24415; short-chain 2-methylacyl-CoA dehydrogenase: N234_25705.
  2-Methylbut-2-enoyl-CoA => (2S,3S)-3-Hydroxy-2-methylbutanoyl-CoA. (2S,3S)-3-Hydroxy-2-methylbutanoyl-CoA <=> 2-Methylbut-2-enoyl-CoA + H2O (R04204, EC 4.2.1.17). Catalysed by enoyl-CoA hydratase: N234_18640; 3-hydroxyacyl-CoA dehydrogenase / enoyl-CoA hydratase / 3-hydroxybutyryl-CoA epimerase: N234_35745.
  (2S,3S)-3-Hydroxy-2-methylbutanoyl-CoA <=> 2-Methylacetoacetyl-CoA. (2S,3S)-3-Hydroxy-2-methylbutanoyl-CoA + NAD+ <=> 2-Methylacetoacetyl-CoA + NADH + H+ (R04203, EC 1.1.1.35). Catalysed by 3-hydroxyacyl-CoA dehydrogenase / enoyl-CoA hydratase / 3-hydroxybutyryl-CoA epimerase: N234_35745.
  2-Methylacetoacetyl-CoA => Propanoyl-CoA + Acetyl-CoA. Propanoyl-CoA + Acetyl-CoA <=> CoA + 2-Methylacetoacetyl-CoA (R00927, EC 2.3.1.16). Catalysed by acetyl-CoA acyltransferase: N234_10955, N234_02240, N234_07620, N234_24635.
  Acetyl-CoA <=> Acetoacetyl-CoA. 2 Acetyl-CoA <=> CoA + Acetoacetyl-CoA (R00238, EC 2.3.1.16, 2.3.1.9). Catalysed by acetyl-CoA C-acetyltransferase: N234_07620, N234_35750, N234_23455, N234_27995, N234_37220, N234_24635, N234_00640, N234_09290, N234_23490, N234_36935, N234_06460, N234_07185, N234_07210; acetyl-CoA acyltransferase: N234_10955, N234_02240, N234_07620, N234_24635.
  [Dihydrolipoyllysine-residue (2-methylpropanoyl)transferase] S-(2-methylpropanoyl)dihydrolipoyllysine => 2-Methylpropanoyl-CoA + Enzyme N6-(dihydrolipoyl)lysine. 2-Methylpropanoyl-CoA + Enzyme N6-(dihydrolipoyl)lysine <=> CoA + [Dihydrolipoyllysine-residue (2-methylpropanoyl)transferase] S-(2-methylpropanoyl)dihydrolipoyllysine (R02662, EC 2.3.1.168). Catalysed by 2-oxoisovalerate dehydrogenase E2 component (dihydrolipoyl transacylase): N234_32635.
  2-Methylpropanoyl-CoA => 2-Methylprop-2-enoyl-CoA. 2-Methylpropanoyl-CoA + Acceptor <=> 2-Methylprop-2-enoyl-CoA + Reduced acceptor (R02661, EC 1.3.8.1, 1.3.8.5, 1.3.8.7). Catalysed by butyryl-CoA dehydrogenase: N234_00650; acyl-CoA dehydrogenase: N234_33875, N234_05135, N234_25055, N234_06400, N234_07365, N234_24315, N234_29225, N234_37200, N234_14745, N234_35775, N234_27510, N234_14075, N234_09135, N234_28030, N234_07335, N234_24415; short-chain 2-methylacyl-CoA dehydrogenase: N234_25705.
  2-Methylprop-2-enoyl-CoA => (S)-3-Hydroxyisobutyryl-CoA. 2-Methylprop-2-enoyl-CoA + H2O <=> (S)-3-Hydroxyisobutyryl-CoA (R04224, EC 4.2.1.17). Catalysed by enoyl-CoA hydratase: N234_18640; 3-hydroxyacyl-CoA dehydrogenase / enoyl-CoA hydratase / 3-hydroxybutyryl-CoA epimerase: N234_35745.
  (S)-3-Hydroxyisobutyrate <=> (S)-Methylmalonate semialdehyde. (S)-3-Hydroxyisobutyrate + NAD+ <=> (S)-Methylmalonate semialdehyde + NADH + H+ (R05066, EC 1.1.1.31). Catalysed by 3-hydroxyisobutyrate dehydrogenase: N234_27060, N234_08020, N234_29920.
  (S)-Methylmalonate semialdehyde => Methylmalonate. (S)-Methylmalonate semialdehyde + NAD+ + H2O <=> Methylmalonate + NADH + H+ (R03869, EC 1.2.1.3). Catalysed by aldehyde dehydrogenase (NAD+): N234_03770, N234_36370, N234_12630, N234_23300, N234_29465, N234_11175.
  Methylmalonate => (R)-Methylmalonyl-CoA. Methylmalonate + CoA + ATP <=> (R)-Methylmalonyl-CoA + AMP + Diphosphate (R03383, EC 6.2.1.-). Catalysed by malonyl-CoA/methylmalonyl-CoA synthetase: N234_16985.
  3-Methylcrotonyl-CoA <=> 3-Hydroxyisovaleryl-CoA. 3-Hydroxyisovaleryl-CoA <=> 3-Methylcrotonyl-CoA + H2O (R04137, EC 4.2.1.17). Catalysed by enoyl-CoA hydratase: N234_18640; 3-hydroxyacyl-CoA dehydrogenase / enoyl-CoA hydratase / 3-hydroxybutyryl-CoA epimerase: N234_35745.
  Acetoacetate <=> Acetoacetyl-CoA. Succinyl-CoA + Acetoacetate <=> Succinate + Acetoacetyl-CoA (R00410, EC 2.8.3.5). Catalysed by 3-oxoacid CoA-transferase subunit A: N234_06610; 3-oxoacid CoA-transferase subunit B: N234_06615.
  Acetoacetate => Acetoacetyl-CoA. ATP + Acetoacetate + CoA <=> AMP + Diphosphate + Acetoacetyl-CoA (R01357, EC 6.2.1.16). Catalysed by acetoacetyl-CoA synthetase: N234_16170.
  L-Valine <=> 3-Methyl-2-oxobutanoic acid. L-Valine + 2-Oxoglutarate <=> 3-Methyl-2-oxobutanoic acid + L-Glutamate (R01214, EC 2.6.1.42). Catalysed by branched-chain amino acid aminotransferase: N234_08975, N234_02770.
  2-Methyl-3-oxopropanoate => Propanoyl-CoA. 2-Methyl-3-oxopropanoate + CoA + NAD+ <=> Propanoyl-CoA + CO2 + NADH + H+ (R00922, EC 1.2.1.27). Catalysed by malonate-semialdehyde dehydrogenase (acetylating) / methylmalonate-semialdehyde dehydrogenase: N234_27065, N234_26015, N234_06150, N234_20460, N234_01225.
  L-Isoleucine <=> (S)-3-Methyl-2-oxopentanoic acid. L-Isoleucine + 2-Oxoglutarate <=> (S)-3-Methyl-2-oxopentanoic acid + L-Glutamate (R02199, EC 2.6.1.42). Catalysed by branched-chain amino acid aminotransferase: N234_08975, N234_02770.
  L-3-Aminoisobutanoate <=> (S)-Methylmalonate semialdehyde. L-Alanine + (S)-Methylmalonate semialdehyde <=> Pyruvate + L-3-Aminoisobutanoate (R04187, EC 2.6.1.18). Catalysed by beta-alanine--pyruvate transaminase: N234_01220.
  L-3-Aminoisobutanoate <=> (S)-Methylmalonate semialdehyde. L-3-Aminoisobutanoate + 2-Oxoglutarate <=> (S)-Methylmalonate semialdehyde + L-Glutamate (R04188, EC 2.6.1.22). Catalysed by 4-aminobutyrate aminotransferase / (S)-3-amino-2-methylpropionate transaminase / 5-aminovalerate transaminase: N234_12470.

Modules complete in this genome:
  Leucine degradation, leucine => acetoacetate + acetyl-CoA (M00036)
